Peaxi162Scf00832g00315 targets (part 1 of 6)
Petunia axillaris, PlantRegMap

Method: promoter scan with the factor's binding motif, no further support

Genes with the motif in their promoter (7339):
Peaxi162Scf00000g00303 Peaxi162Scf00000g00381 Peaxi162Scf00000g00394 Peaxi162Scf00000g00503 Peaxi162Scf00000g00504 Peaxi162Scf00000g00507 Peaxi162Scf00000g00508 Peaxi162Scf00000g00584 Peaxi162Scf00000g00649 Peaxi162Scf00000g00692 Peaxi162Scf00000g00776 Peaxi162Scf00000g00783 Peaxi162Scf00000g00814 Peaxi162Scf00000g00841 Peaxi162Scf00000g00843 Peaxi162Scf00000g01410 Peaxi162Scf00000g02215 Peaxi162Scf00000g02513 Peaxi162Scf00000g02515 Peaxi162Scf00000g03511 Peaxi162Scf00000g03514 Peaxi162Scf00000g04014 Peaxi162Scf00000g05114 Peaxi162Scf00000g05813 Peaxi162Scf00000g05836
Peaxi162Scf00000g06117 Peaxi162Scf00000g07614 Peaxi162Scf00000g07812 Peaxi162Scf00000g08112 Peaxi162Scf00000g08422 Peaxi162Scf00000g43014 Peaxi162Scf00000g43015 Peaxi162Scf00000g61010 Peaxi162Scf00000t00161 Peaxi162Scf00000t00712 Peaxi162Scf00000t00811 Peaxi162Scf00001g00002 Peaxi162Scf00001g00033 Peaxi162Scf00001g00064 Peaxi162Scf00001g00065 Peaxi162Scf00001g00129 Peaxi162Scf00001g00157 Peaxi162Scf00001g00222 Peaxi162Scf00001g00283 Peaxi162Scf00001g00286 Peaxi162Scf00001g00292 Peaxi162Scf00001g00295 Peaxi162Scf00001g00303 Peaxi162Scf00001g00311 Peaxi162Scf00001g00333
Peaxi162Scf00001g00371 Peaxi162Scf00001g00373 Peaxi162Scf00001g00402 Peaxi162Scf00001g00403 Peaxi162Scf00001g00427 Peaxi162Scf00001g00451 Peaxi162Scf00001g00471 Peaxi162Scf00001g00481 Peaxi162Scf00001g00529 Peaxi162Scf00001g00541 Peaxi162Scf00001g00571 Peaxi162Scf00001g00603 Peaxi162Scf00001g00606 Peaxi162Scf00001g00611 Peaxi162Scf00001g00912 Peaxi162Scf00001g02516 Peaxi162Scf00001g03224 Peaxi162Scf00001g03323 Peaxi162Scf00001g03425 Peaxi162Scf00001g03430 Peaxi162Scf00001g04022 Peaxi162Scf00001g04232 Peaxi162Scf00001g05617 Peaxi162Scf00001g10028 Peaxi162Scf00001g10123
Peaxi162Scf00001g10213 Peaxi162Scf00001g13011 Peaxi162Scf00001g34002 Peaxi162Scf00001t00021 Peaxi162Scf00002g00017 Peaxi162Scf00002g00042 Peaxi162Scf00002g00074 Peaxi162Scf00002g00082 Peaxi162Scf00002g00093 Peaxi162Scf00002g00107 Peaxi162Scf00002g00108 Peaxi162Scf00002g00121 Peaxi162Scf00002g00156 Peaxi162Scf00002g00222 Peaxi162Scf00002g00292 Peaxi162Scf00002g00313 Peaxi162Scf00002g00359 Peaxi162Scf00002g00374 Peaxi162Scf00002g00375 Peaxi162Scf00002g00513 Peaxi162Scf00002g00514 Peaxi162Scf00002g00813 Peaxi162Scf00002g00815 Peaxi162Scf00002g01319 Peaxi162Scf00002g01414
Peaxi162Scf00002g01616 Peaxi162Scf00002g02215 Peaxi162Scf00002g02511 Peaxi162Scf00002g02720 Peaxi162Scf00002g02821 Peaxi162Scf00002g02917 Peaxi162Scf00002g03316 Peaxi162Scf00002g03712 Peaxi162Scf00002g03915 Peaxi162Scf00003g00001 Peaxi162Scf00003g00096 Peaxi162Scf00003g00107 Peaxi162Scf00003g00110 Peaxi162Scf00003g00145 Peaxi162Scf00003g00148 Peaxi162Scf00003g00174 Peaxi162Scf00003g00218 Peaxi162Scf00003g00322 Peaxi162Scf00003g00329 Peaxi162Scf00003g00335 Peaxi162Scf00003g00384 Peaxi162Scf00003g00385 Peaxi162Scf00003g00394 Peaxi162Scf00003g00424 Peaxi162Scf00003g00428
Peaxi162Scf00003g00429 Peaxi162Scf00003g00465 Peaxi162Scf00003g00479 Peaxi162Scf00003g00522 Peaxi162Scf00003g00812 Peaxi162Scf00003g01013 Peaxi162Scf00003g01126 Peaxi162Scf00003g01220 Peaxi162Scf00003g01433 Peaxi162Scf00003g01435 Peaxi162Scf00003g01523 Peaxi162Scf00003g01629 Peaxi162Scf00003g01724 Peaxi162Scf00003g01811 Peaxi162Scf00003g01818 Peaxi162Scf00003g01932 Peaxi162Scf00003g01934 Peaxi162Scf00003g01941 Peaxi162Scf00003g02043 Peaxi162Scf00003g02218 Peaxi162Scf00003g02334 Peaxi162Scf00003g02425 Peaxi162Scf00003g02437 Peaxi162Scf00003g02445 Peaxi162Scf00003g02633
Peaxi162Scf00003g02832 Peaxi162Scf00003g02926 Peaxi162Scf00003g02931 Peaxi162Scf00003g02934 Peaxi162Scf00003g03230 Peaxi162Scf00003g03234 Peaxi162Scf00003g03427 Peaxi162Scf00003g03428 Peaxi162Scf00003g03549 Peaxi162Scf00003g03627 Peaxi162Scf00003g03734 Peaxi162Scf00003g03739 Peaxi162Scf00003g03748 Peaxi162Scf00003g03824 Peaxi162Scf00003g03831 Peaxi162Scf00003g03926 Peaxi162Scf00003g03945 Peaxi162Scf00003g04026 Peaxi162Scf00003g04036 Peaxi162Scf00003g04123 Peaxi162Scf00003g04127 Peaxi162Scf00003g04129 Peaxi162Scf00003g04231 Peaxi162Scf00003g04316 Peaxi162Scf00003g04318
Peaxi162Scf00003g04351 Peaxi162Scf00003g04425 Peaxi162Scf00003g04521 Peaxi162Scf00003g04536 Peaxi162Scf00003g04617 Peaxi162Scf00003g04711 Peaxi162Scf00003g04724 Peaxi162Scf00003g04738 Peaxi162Scf00003g04814 Peaxi162Scf00003g04822 Peaxi162Scf00003g04827 Peaxi162Scf00003g04831 Peaxi162Scf00003g04834 Peaxi162Scf00003g04836 Peaxi162Scf00003g04840 Peaxi162Scf00003g04918 Peaxi162Scf00003g04919 Peaxi162Scf00003g04923 Peaxi162Scf00003g04929 Peaxi162Scf00003g05023 Peaxi162Scf00003g05024 Peaxi162Scf00003g05026 Peaxi162Scf00003g05030 Peaxi162Scf00003g05120 Peaxi162Scf00003g05122
Peaxi162Scf00003g05131 Peaxi162Scf00003g05133 Peaxi162Scf00003g05134 Peaxi162Scf00003g05232 Peaxi162Scf00003g05235 Peaxi162Scf00003g05237 Peaxi162Scf00003g05239 Peaxi162Scf00003g05246 Peaxi162Scf00003g05317 Peaxi162Scf00003g05368 Peaxi162Scf00003g05376 Peaxi162Scf00003g05397 Peaxi162Scf00003t00274 Peaxi162Scf00003t00275 Peaxi162Scf00003t00278 Peaxi162Scf00003t00282 Peaxi162Scf00003t00291 Peaxi162Scf00003t00381 Peaxi162Scf00003t00382 Peaxi162Scf00004g00119 Peaxi162Scf00004g00127 Peaxi162Scf00004g00237 Peaxi162Scf00004g00364 Peaxi162Scf00004g00458 Peaxi162Scf00004g01611
Peaxi162Scf00004g02328 Peaxi162Scf00004g02340 Peaxi162Scf00004g02629 Peaxi162Scf00004g03212 Peaxi162Scf00004g03213 Peaxi162Scf00004g03312 Peaxi162Scf00004g03912 Peaxi162Scf00004g03921 Peaxi162Scf00004g04011 Peaxi162Scf00004g04124 Peaxi162Scf00004g04214 Peaxi162Scf00004g04414 Peaxi162Scf00004g04520 Peaxi162Scf00004g04521 Peaxi162Scf00004g04522 Peaxi162Scf00004g04525 Peaxi162Scf00004t00232 Peaxi162Scf00005g00118 Peaxi162Scf00005g00229 Peaxi162Scf00005g00472 Peaxi162Scf00005g00493 Peaxi162Scf00005g00612 Peaxi162Scf00005g00613 Peaxi162Scf00005g00618 Peaxi162Scf00005g01013
Peaxi162Scf00005g01017 Peaxi162Scf00005g02610 Peaxi162Scf00005g02811 Peaxi162Scf00005g03811 Peaxi162Scf00005g04016 Peaxi162Scf00005g04210 Peaxi162Scf00005g04415 Peaxi162Scf00005g04511 Peaxi162Scf00005g04612 Peaxi162Scf00005g04914 Peaxi162Scf00006g00087 Peaxi162Scf00006g00099 Peaxi162Scf00006g00139 Peaxi162Scf00006g00210 Peaxi162Scf00006g00319 Peaxi162Scf00006g00412 Peaxi162Scf00006g00416 Peaxi162Scf00006g00426 Peaxi162Scf00006g00446 Peaxi162Scf00006g00511 Peaxi162Scf00006g00522 Peaxi162Scf00006g00524 Peaxi162Scf00006g00525 Peaxi162Scf00006g00810 Peaxi162Scf00006g01510
Peaxi162Scf00006g02411 Peaxi162Scf00006g03625 Peaxi162Scf00006g04811 Peaxi162Scf00006t00251 Peaxi162Scf00007g00072 Peaxi162Scf00007g00077 Peaxi162Scf00007g00122 Peaxi162Scf00007g00126 Peaxi162Scf00007g00129 Peaxi162Scf00007g00131 Peaxi162Scf00007g00141 Peaxi162Scf00007g00172 Peaxi162Scf00007g00222 Peaxi162Scf00007g00224 Peaxi162Scf00007g00285 Peaxi162Scf00007g00431 Peaxi162Scf00007g00625 Peaxi162Scf00007g00636 Peaxi162Scf00007g00638 Peaxi162Scf00007g00823 Peaxi162Scf00007g00831 Peaxi162Scf00007g00934 Peaxi162Scf00007g01016 Peaxi162Scf00007g01115 Peaxi162Scf00007g01226
Peaxi162Scf00007g01230 Peaxi162Scf00007g01310 Peaxi162Scf00007g01332 Peaxi162Scf00007g01417 Peaxi162Scf00007g01418 Peaxi162Scf00007g01610 Peaxi162Scf00007g01619 Peaxi162Scf00007g01728 Peaxi162Scf00007g02010 Peaxi162Scf00007g02125 Peaxi162Scf00007g02126 Peaxi162Scf00007g02412 Peaxi162Scf00007g02414 Peaxi162Scf00007g02536 Peaxi162Scf00007g02541 Peaxi162Scf00007g02826 Peaxi162Scf00007g02832 Peaxi162Scf00007g02852 Peaxi162Scf00007t00171 Peaxi162Scf00008g00001 Peaxi162Scf00008g00011 Peaxi162Scf00008g00143 Peaxi162Scf00008g00144 Peaxi162Scf00008g00441 Peaxi162Scf00008g00459
Peaxi162Scf00008g00476 Peaxi162Scf00008g00498 Peaxi162Scf00008g00817 Peaxi162Scf00008g01718 Peaxi162Scf00008g01926 Peaxi162Scf00008g02114 Peaxi162Scf00008g02313 Peaxi162Scf00008g02420 Peaxi162Scf00008g02524 Peaxi162Scf00008g02916 Peaxi162Scf00008g03415 Peaxi162Scf00008g03420 Peaxi162Scf00008g03516 Peaxi162Scf00008g03716 Peaxi162Scf00008g03911 Peaxi162Scf00008g04011 Peaxi162Scf00008g04910 Peaxi162Scf00008t00171 Peaxi162Scf00008t00281 Peaxi162Scf00009g00007 Peaxi162Scf00009g00010 Peaxi162Scf00009g00022 Peaxi162Scf00009g00082 Peaxi162Scf00009g00111 Peaxi162Scf00009g00219
Peaxi162Scf00009g00245 Peaxi162Scf00009g00318 Peaxi162Scf00009g00342 Peaxi162Scf00009g00374 Peaxi162Scf00009g00423 Peaxi162Scf00009g00433 Peaxi162Scf00009g00524 Peaxi162Scf00009g00529 Peaxi162Scf00009g00715 Peaxi162Scf00009g00811 Peaxi162Scf00009g01231 Peaxi162Scf00009g01232 Peaxi162Scf00009g01415 Peaxi162Scf00009g01514 Peaxi162Scf00009g01526 Peaxi162Scf00009g02216 Peaxi162Scf00009g02526 Peaxi162Scf00009g02720 Peaxi162Scf00009g02721 Peaxi162Scf00009g02910 Peaxi162Scf00009g03018 Peaxi162Scf00009g03021 Peaxi162Scf00009g03319 Peaxi162Scf00009g03412 Peaxi162Scf00009g10337
Peaxi162Scf00009t00001 Peaxi162Scf00010g00005 Peaxi162Scf00010g00022 Peaxi162Scf00010g00077 Peaxi162Scf00010g00147 Peaxi162Scf00010g00153 Peaxi162Scf00010g00306 Peaxi162Scf00010g00308 Peaxi162Scf00010g00344 Peaxi162Scf00010g00373 Peaxi162Scf00010g00374 Peaxi162Scf00010g00918 Peaxi162Scf00010g00920 Peaxi162Scf00010g01113 Peaxi162Scf00011g00061 Peaxi162Scf00011g00136 Peaxi162Scf00011g00157 Peaxi162Scf00011g00238 Peaxi162Scf00011g00239 Peaxi162Scf00011g00241 Peaxi162Scf00011g00271 Peaxi162Scf00011g00279 Peaxi162Scf00011g00323 Peaxi162Scf00011g00326 Peaxi162Scf00011g00363
Peaxi162Scf00011g00428 Peaxi162Scf00011g00430 Peaxi162Scf00011g00635 Peaxi162Scf00011g00713 Peaxi162Scf00011g00741 Peaxi162Scf00011g00750 Peaxi162Scf00011g00819 Peaxi162Scf00011g00820 Peaxi162Scf00011g00933 Peaxi162Scf00011g00939 Peaxi162Scf00011g00941 Peaxi162Scf00011g00942 Peaxi162Scf00011g01324 Peaxi162Scf00011g01421 Peaxi162Scf00011g01437 Peaxi162Scf00011g01530 Peaxi162Scf00011g01537 Peaxi162Scf00011g01619 Peaxi162Scf00011g01639 Peaxi162Scf00011g02012 Peaxi162Scf00011t00031 Peaxi162Scf00011t00032 Peaxi162Scf00011t00033 Peaxi162Scf00011t00034 Peaxi162Scf00011t00035
Peaxi162Scf00011t00036 Peaxi162Scf00011t00037 Peaxi162Scf00011t00038 Peaxi162Scf00011t00039 Peaxi162Scf00011t00310 Peaxi162Scf00011t00311 Peaxi162Scf00011t00314 Peaxi162Scf00011t00315 Peaxi162Scf00011t00316 Peaxi162Scf00011t00317 Peaxi162Scf00011t00318 Peaxi162Scf00011t00319 Peaxi162Scf00011t00320 Peaxi162Scf00012g00008 Peaxi162Scf00012g00036 Peaxi162Scf00012g00269 Peaxi162Scf00012g00314 Peaxi162Scf00012g01522 Peaxi162Scf00012g01813 Peaxi162Scf00012g01926 Peaxi162Scf00012g02113 Peaxi162Scf00012g03216 Peaxi162Scf00012g03512 Peaxi162Scf00013g00006 Peaxi162Scf00013g00031
Peaxi162Scf00013g00037 Peaxi162Scf00013g00038 Peaxi162Scf00013g00047 Peaxi162Scf00013g00059 Peaxi162Scf00013g00134 Peaxi162Scf00013g00140 Peaxi162Scf00013g00201 Peaxi162Scf00013g00223 Peaxi162Scf00013g00227 Peaxi162Scf00013g00228 Peaxi162Scf00013g00288 Peaxi162Scf00013g00304 Peaxi162Scf00013g00429 Peaxi162Scf00013g00437 Peaxi162Scf00013g00441 Peaxi162Scf00013g00518 Peaxi162Scf00013g00645 Peaxi162Scf00013g00917 Peaxi162Scf00013g00943 Peaxi162Scf00013g01020 Peaxi162Scf00013g01023 Peaxi162Scf00013g01119 Peaxi162Scf00013g01121 Peaxi162Scf00013g01413 Peaxi162Scf00013g01911
Peaxi162Scf00013g02411 Peaxi162Scf00013g02918 Peaxi162Scf00013g03114 Peaxi162Scf00013g03327 Peaxi162Scf00013g03334 Peaxi162Scf00013g03427 Peaxi162Scf00013g03440 Peaxi162Scf00013g03442 Peaxi162Scf00014g00021 Peaxi162Scf00014g00082 Peaxi162Scf00014g00222 Peaxi162Scf00014g00234 Peaxi162Scf00014g00412 Peaxi162Scf00014g01318 Peaxi162Scf00014g01420 Peaxi162Scf00014g01814 Peaxi162Scf00014g01819 Peaxi162Scf00014g02122 Peaxi162Scf00014g02734 Peaxi162Scf00014t00001 Peaxi162Scf00014t00161 Peaxi162Scf00015g00005 Peaxi162Scf00015g00025 Peaxi162Scf00015g00032 Peaxi162Scf00015g00036
Peaxi162Scf00015g00039 Peaxi162Scf00015g00040 Peaxi162Scf00015g00042 Peaxi162Scf00015g00049 Peaxi162Scf00015g00065 Peaxi162Scf00015g00069 Peaxi162Scf00015g00135 Peaxi162Scf00015g00142 Peaxi162Scf00015g00145 Peaxi162Scf00015g00148 Peaxi162Scf00015g00162 Peaxi162Scf00015g00208 Peaxi162Scf00015g00232 Peaxi162Scf00015g00233 Peaxi162Scf00015g00237 Peaxi162Scf00015g00238 Peaxi162Scf00015g00241 Peaxi162Scf00015g00326 Peaxi162Scf00015g00327 Peaxi162Scf00015g00449 Peaxi162Scf00015g00459 Peaxi162Scf00015g00521 Peaxi162Scf00015g00525 Peaxi162Scf00015g00622 Peaxi162Scf00015g00623
Peaxi162Scf00015g00634 Peaxi162Scf00015g00721 Peaxi162Scf00015g00816 Peaxi162Scf00015g00824 Peaxi162Scf00015g00827 Peaxi162Scf00015g00840 Peaxi162Scf00015g00843 Peaxi162Scf00015g01027 Peaxi162Scf00015g01031 Peaxi162Scf00015g01035 Peaxi162Scf00015g01040 Peaxi162Scf00015g01122 Peaxi162Scf00015g01216 Peaxi162Scf00015g01514 Peaxi162Scf00015g01517 Peaxi162Scf00015g01614 Peaxi162Scf00015g01910 Peaxi162Scf00015g01914 Peaxi162Scf00015g01916 Peaxi162Scf00015g01918 Peaxi162Scf00015g02014 Peaxi162Scf00015g02217 Peaxi162Scf00015g02515 Peaxi162Scf00015g02913 Peaxi162Scf00015g02916
Peaxi162Scf00015g10132 Peaxi162Scf00015g10234 Peaxi162Scf00015t00052 Peaxi162Scf00015t00112 Peaxi162Scf00015t00161 Peaxi162Scf00016g00005 Peaxi162Scf00016g00007 Peaxi162Scf00016g00033 Peaxi162Scf00016g00038 Peaxi162Scf00016g00041 Peaxi162Scf00016g00045 Peaxi162Scf00016g00049 Peaxi162Scf00016g00132 Peaxi162Scf00016g00151 Peaxi162Scf00016g00161 Peaxi162Scf00016g00164 Peaxi162Scf00016g00166 Peaxi162Scf00016g00183 Peaxi162Scf00016g00198 Peaxi162Scf00016g00202 Peaxi162Scf00016g00231 Peaxi162Scf00016g00232 Peaxi162Scf00016g00238 Peaxi162Scf00016g00259 Peaxi162Scf00016g00267
Peaxi162Scf00016g00288 Peaxi162Scf00016g00332 Peaxi162Scf00016g00338 Peaxi162Scf00016g00345 Peaxi162Scf00016g00354 Peaxi162Scf00016g00428 Peaxi162Scf00016g00515 Peaxi162Scf00016g00621 Peaxi162Scf00016g00625 Peaxi162Scf00016g00734 Peaxi162Scf00016g00930 Peaxi162Scf00016g00932 Peaxi162Scf00016g00938 Peaxi162Scf00016g01127 Peaxi162Scf00016g01134 Peaxi162Scf00016g01135 Peaxi162Scf00016g01215 Peaxi162Scf00016g01230 Peaxi162Scf00016g01334 Peaxi162Scf00016g01421 Peaxi162Scf00016g01527 Peaxi162Scf00016g01533 Peaxi162Scf00016g01637 Peaxi162Scf00016g01819 Peaxi162Scf00016g01821
Peaxi162Scf00016g01953 Peaxi162Scf00016g02023 Peaxi162Scf00016g02029 Peaxi162Scf00016g02127 Peaxi162Scf00016g02216 Peaxi162Scf00016g02244 Peaxi162Scf00016g02250 Peaxi162Scf00016g02254 Peaxi162Scf00016g02313 Peaxi162Scf00016g02324 Peaxi162Scf00016g02325 Peaxi162Scf00016g02334 Peaxi162Scf00016g02336 Peaxi162Scf00016g02428 Peaxi162Scf00016g02429 Peaxi162Scf00016g02432 Peaxi162Scf00016g02523 Peaxi162Scf00016g02525 Peaxi162Scf00016g02536 Peaxi162Scf00016g02622 Peaxi162Scf00016g02623 Peaxi162Scf00016g02624 Peaxi162Scf00016g02633 Peaxi162Scf00016g02737 Peaxi162Scf00016g02820
Peaxi162Scf00016g02837 Peaxi162Scf00016g03122 Peaxi162Scf00016g03128 Peaxi162Scf00016g03257 Peaxi162Scf00016g03346 Peaxi162Scf00016g03350 Peaxi162Scf00016g10154 Peaxi162Scf00016t00001 Peaxi162Scf00016t00101 Peaxi162Scf00016t00121 Peaxi162Scf00016t00151 Peaxi162Scf00016t00191 Peaxi162Scf00016t00221 Peaxi162Scf00016t02910 Peaxi162Scf00017g00033 Peaxi162Scf00017g00085 Peaxi162Scf00017g00118 Peaxi162Scf00017g00181 Peaxi162Scf00017g00193 Peaxi162Scf00017g00209 Peaxi162Scf00017g00219 Peaxi162Scf00017g00225 Peaxi162Scf00017g00238 Peaxi162Scf00017g00243 Peaxi162Scf00017g00246
Peaxi162Scf00017g00288 Peaxi162Scf00017g00308 Peaxi162Scf00017g00317 Peaxi162Scf00017g00320 Peaxi162Scf00017g00321 Peaxi162Scf00017g01723 Peaxi162Scf00017g02211 Peaxi162Scf00017g02219 Peaxi162Scf00017g02335 Peaxi162Scf00017g02622 Peaxi162Scf00017g02624 Peaxi162Scf00017g02636 Peaxi162Scf00017g02715 Peaxi162Scf00017g02836 Peaxi162Scf00017g02910 Peaxi162Scf00017g02913 Peaxi162Scf00017g03039 Peaxi162Scf00017g03040 Peaxi162Scf00017g03130 Peaxi162Scf00017g03135 Peaxi162Scf00017g03254 Peaxi162Scf00017g10317 Peaxi162Scf00017t00291 Peaxi162Scf00018g00064 Peaxi162Scf00018g00081
Peaxi162Scf00018g00228 Peaxi162Scf00018g00252 Peaxi162Scf00018g00310 Peaxi162Scf00018g02018 Peaxi162Scf00019g00016 Peaxi162Scf00019g00028 Peaxi162Scf00019g00095 Peaxi162Scf00019g00104 Peaxi162Scf00019g00154 Peaxi162Scf00019g00174 Peaxi162Scf00019g00188 Peaxi162Scf00019g00226 Peaxi162Scf00019g00321 Peaxi162Scf00019g01111 Peaxi162Scf00019g02120 Peaxi162Scf00019g02515 Peaxi162Scf00019g02516 Peaxi162Scf00020g00032 Peaxi162Scf00020g00055 Peaxi162Scf00020g00139 Peaxi162Scf00020g00149 Peaxi162Scf00020g00152 Peaxi162Scf00020g00174 Peaxi162Scf00020g00184 Peaxi162Scf00020g00185
Peaxi162Scf00020g00201 Peaxi162Scf00020g00211 Peaxi162Scf00020g00522 Peaxi162Scf00020g00526 Peaxi162Scf00020g00731 Peaxi162Scf00020g00914 Peaxi162Scf00020g01019 Peaxi162Scf00020g01119 Peaxi162Scf00020g01120 Peaxi162Scf00020g01126 Peaxi162Scf00020g01226 Peaxi162Scf00020g01713 Peaxi162Scf00020g02024 Peaxi162Scf00020g02135 Peaxi162Scf00020g02335 Peaxi162Scf00020g10235 Peaxi162Scf00021g00016 Peaxi162Scf00021g00087 Peaxi162Scf00021g00116 Peaxi162Scf00021g00132 Peaxi162Scf00021g00151 Peaxi162Scf00021g00626 Peaxi162Scf00021g00718 Peaxi162Scf00021g00721 Peaxi162Scf00021g00818
Peaxi162Scf00021g00922 Peaxi162Scf00021g01316 Peaxi162Scf00021g01317 Peaxi162Scf00021g01412 Peaxi162Scf00021g01517 Peaxi162Scf00021g01519 Peaxi162Scf00021g01715 Peaxi162Scf00021g01721 Peaxi162Scf00021g01723 Peaxi162Scf00021g02117 Peaxi162Scf00021g02121 Peaxi162Scf00021g02316 Peaxi162Scf00021g02414 Peaxi162Scf00021t00121 Peaxi162Scf00022g00098 Peaxi162Scf00022g00157 Peaxi162Scf00022g00204 Peaxi162Scf00022g00277 Peaxi162Scf00022g02911 Peaxi162Scf00022t00171 Peaxi162Scf00023g00012 Peaxi162Scf00023g00022 Peaxi162Scf00023g00251 Peaxi162Scf00023g01212 Peaxi162Scf00023g01330
Peaxi162Scf00023g01415 Peaxi162Scf00023g01811 Peaxi162Scf00023g01815 Peaxi162Scf00023g02026 Peaxi162Scf00023g02534 Peaxi162Scf00024g00002 Peaxi162Scf00024g00072 Peaxi162Scf00024g00091 Peaxi162Scf00024g00133 Peaxi162Scf00024g00136 Peaxi162Scf00024g00138 Peaxi162Scf00024g00143 Peaxi162Scf00024g00161 Peaxi162Scf00024g00291 Peaxi162Scf00024g00315 Peaxi162Scf00024g00617 Peaxi162Scf00024g01310 Peaxi162Scf00024g01311 Peaxi162Scf00024g01314 Peaxi162Scf00024g02316 Peaxi162Scf00024g03012 Peaxi162Scf00024t00031 Peaxi162Scf00025g00002 Peaxi162Scf00025g00019 Peaxi162Scf00025g00051
Peaxi162Scf00025g00152 Peaxi162Scf00025g00153 Peaxi162Scf00025g00171 Peaxi162Scf00025g00313 Peaxi162Scf00025g00342 Peaxi162Scf00025g01317 Peaxi162Scf00025g01319 Peaxi162Scf00025g01520 Peaxi162Scf00025g02015 Peaxi162Scf00025g02016 Peaxi162Scf00025g02112 Peaxi162Scf00025g02115 Peaxi162Scf00025g02119 Peaxi162Scf00025g02217 Peaxi162Scf00025g02219 Peaxi162Scf00025g02322 Peaxi162Scf00025g02430 Peaxi162Scf00025g02432 Peaxi162Scf00025g02433 Peaxi162Scf00025g02619 Peaxi162Scf00025g02620 Peaxi162Scf00025g02910 Peaxi162Scf00025g02916 Peaxi162Scf00025g03225 Peaxi162Scf00025g03226
Peaxi162Scf00025g03227 Peaxi162Scf00025g10312 Peaxi162Scf00026g00055 Peaxi162Scf00026g00138 Peaxi162Scf00026g00192 Peaxi162Scf00026g00275 Peaxi162Scf00026g00312 Peaxi162Scf00026g01914 Peaxi162Scf00026g01919 Peaxi162Scf00026g01920 Peaxi162Scf00026g01922 Peaxi162Scf00026g02218 Peaxi162Scf00026g02312 Peaxi162Scf00026g02510 Peaxi162Scf00026g03113 Peaxi162Scf00026g03212 Peaxi162Scf00026g03217 Peaxi162Scf00027g00057 Peaxi162Scf00027g00138 Peaxi162Scf00027g00145 Peaxi162Scf00027g00162 Peaxi162Scf00027g00214 Peaxi162Scf00027g00225 Peaxi162Scf00027g00235 Peaxi162Scf00027g00245
Peaxi162Scf00027g00271 Peaxi162Scf00027g02614 Peaxi162Scf00028g00043 Peaxi162Scf00028g00124 Peaxi162Scf00028g00133 Peaxi162Scf00028g00194 Peaxi162Scf00028g00301 Peaxi162Scf00028g00413 Peaxi162Scf00029g00164 Peaxi162Scf00029g00165 Peaxi162Scf00029g00172 Peaxi162Scf00029g00287 Peaxi162Scf00029g00307 Peaxi162Scf00029g02524 Peaxi162Scf00029g02618 Peaxi162Scf00029g02813 Peaxi162Scf00029g02912 Peaxi162Scf00029g03213 Peaxi162Scf00029g03217 Peaxi162Scf00030g00012 Peaxi162Scf00030g00042 Peaxi162Scf00030g00043 Peaxi162Scf00030g00052 Peaxi162Scf00030g00132 Peaxi162Scf00030g00192
Peaxi162Scf00030g00224 Peaxi162Scf00030g00410 Peaxi162Scf00030g00610 Peaxi162Scf00030g00910 Peaxi162Scf00030g01820 Peaxi162Scf00030g02011 Peaxi162Scf00030g02222 Peaxi162Scf00030g02412 Peaxi162Scf00030t00081 Peaxi162Scf00030t00191 Peaxi162Scf00031g00054 Peaxi162Scf00031g00073 Peaxi162Scf00031g00229 Peaxi162Scf00031g01613 Peaxi162Scf00031g02115 Peaxi162Scf00032g00017 Peaxi162Scf00032g00018 Peaxi162Scf00032g00026 Peaxi162Scf00032g00063 Peaxi162Scf00032g00110 Peaxi162Scf00032g00125 Peaxi162Scf00032g00147 Peaxi162Scf00032g00151 Peaxi162Scf00032g00171 Peaxi162Scf00032g00214
Peaxi162Scf00032g00282 Peaxi162Scf00032g00327 Peaxi162Scf00032g01116 Peaxi162Scf00032g01118 Peaxi162Scf00032g02024 Peaxi162Scf00032g02220 Peaxi162Scf00032g02319 Peaxi162Scf00032g02518 Peaxi162Scf00032g02724 Peaxi162Scf00032g02812 Peaxi162Scf00032g03115 Peaxi162Scf00033g00012 Peaxi162Scf00033g00086 Peaxi162Scf00033g00092 Peaxi162Scf00033g00202 Peaxi162Scf00033g00215 Peaxi162Scf00033g00307 Peaxi162Scf00033g00919 Peaxi162Scf00033g01315 Peaxi162Scf00033g01322 Peaxi162Scf00033g01410 Peaxi162Scf00033g01513 Peaxi162Scf00033g02311 Peaxi162Scf00033g02825 Peaxi162Scf00033g02833
Peaxi162Scf00033g02835 Peaxi162Scf00033g02837 Peaxi162Scf00033t00241 Peaxi162Scf00034g00003 Peaxi162Scf00034g00069 Peaxi162Scf00034g00085 Peaxi162Scf00034g00139 Peaxi162Scf00034g00176 Peaxi162Scf00034g00824 Peaxi162Scf00034g00911 Peaxi162Scf00034g01413 Peaxi162Scf00034g02720 Peaxi162Scf00035g00021 Peaxi162Scf00035g00032 Peaxi162Scf00035g00092 Peaxi162Scf00035g00127 Peaxi162Scf00035g00149 Peaxi162Scf00035g00262 Peaxi162Scf00035g00414 Peaxi162Scf00035g00711 Peaxi162Scf00035g01717 Peaxi162Scf00035g02716 Peaxi162Scf00035g02717 Peaxi162Scf00035g02918 Peaxi162Scf00035g03129
Peaxi162Scf00035t00242 Peaxi162Scf00036g00016 Peaxi162Scf00036g00035 Peaxi162Scf00036g00062 Peaxi162Scf00036g00178 Peaxi162Scf00036g00182 Peaxi162Scf00036g00192 Peaxi162Scf00036g00193 Peaxi162Scf00036g00217 Peaxi162Scf00036g00225 Peaxi162Scf00036g00320 Peaxi162Scf00036g00321 Peaxi162Scf00036g00413 Peaxi162Scf00036g00710 Peaxi162Scf00036g01013 Peaxi162Scf00036g01015 Peaxi162Scf00036g01311 Peaxi162Scf00036g02020 Peaxi162Scf00036g02120 Peaxi162Scf00036g10015 Peaxi162Scf00037g00014 Peaxi162Scf00037g00015 Peaxi162Scf00037g00018 Peaxi162Scf00037g00041 Peaxi162Scf00037g00096
Peaxi162Scf00037g00123 Peaxi162Scf00037g00126 Peaxi162Scf00037g00134 Peaxi162Scf00037g00191 Peaxi162Scf00037g00230 Peaxi162Scf00037g00234 Peaxi162Scf00037g00236 Peaxi162Scf00037g00237 Peaxi162Scf00037g00326 Peaxi162Scf00037g00328 Peaxi162Scf00037g00428 Peaxi162Scf00037g00631 Peaxi162Scf00037g00716 Peaxi162Scf00037g00717 Peaxi162Scf00037g00921 Peaxi162Scf00037g00923 Peaxi162Scf00037g00924 Peaxi162Scf00037g01028 Peaxi162Scf00037g01324 Peaxi162Scf00037g01328 Peaxi162Scf00037g01418 Peaxi162Scf00037t00091 Peaxi162Scf00038g00014 Peaxi162Scf00038g00043 Peaxi162Scf00038g00062
Peaxi162Scf00038g00116 Peaxi162Scf00038g00179 Peaxi162Scf00038g00203 Peaxi162Scf00038g00218 Peaxi162Scf00038g00247 Peaxi162Scf00038g00265 Peaxi162Scf00038g00318 Peaxi162Scf00038g00329 Peaxi162Scf00038g00521 Peaxi162Scf00038g00615 Peaxi162Scf00038g00721 Peaxi162Scf00038g00837 Peaxi162Scf00038g00839 Peaxi162Scf00038g00845 Peaxi162Scf00038g01033 Peaxi162Scf00038g01034 Peaxi162Scf00038g01039 Peaxi162Scf00038g01129 Peaxi162Scf00038g01227 Peaxi162Scf00038g01242 Peaxi162Scf00038g01243 Peaxi162Scf00038g01431 Peaxi162Scf00038g01524 Peaxi162Scf00038g01529 Peaxi162Scf00038g01613
Peaxi162Scf00038g01619 Peaxi162Scf00038g01644 Peaxi162Scf00038g01654 Peaxi162Scf00038g01719 Peaxi162Scf00038g01734 Peaxi162Scf00038g01947 Peaxi162Scf00038g01951 Peaxi162Scf00038g02025 Peaxi162Scf00038g02027 Peaxi162Scf00038g02031 Peaxi162Scf00038g02032 Peaxi162Scf00038g02121 Peaxi162Scf00038g02139 Peaxi162Scf00038g02141 Peaxi162Scf00038g02225 Peaxi162Scf00038g02230 Peaxi162Scf00038g02237 Peaxi162Scf00038g02246 Peaxi162Scf00038g02248 Peaxi162Scf00038g02335 Peaxi162Scf00038g02434 Peaxi162Scf00038g02442 Peaxi162Scf00038g02444 Peaxi162Scf00038g02452 Peaxi162Scf00038g02533
Peaxi162Scf00038g02539 Peaxi162Scf00038g02541 Peaxi162Scf00038g02615 Peaxi162Scf00038g02631 Peaxi162Scf00038g02645 Peaxi162Scf00038g02653 Peaxi162Scf00038g02656 Peaxi162Scf00038t00091 Peaxi162Scf00038t00101 Peaxi162Scf00038t00161 Peaxi162Scf00039g00025 Peaxi162Scf00039g00072 Peaxi162Scf00039g00117 Peaxi162Scf00039g01012 Peaxi162Scf00039g01118 Peaxi162Scf00039g01120 Peaxi162Scf00039g01221 Peaxi162Scf00039g01222 Peaxi162Scf00039g01233 Peaxi162Scf00039g01625 Peaxi162Scf00039t00041 Peaxi162Scf00040g00012 Peaxi162Scf00040g00021 Peaxi162Scf00040g00025 Peaxi162Scf00040g00052
Peaxi162Scf00040g00117 Peaxi162Scf00040g00123 Peaxi162Scf00040g00299 Peaxi162Scf00040g00416 Peaxi162Scf00040g00421 Peaxi162Scf00040g00425 Peaxi162Scf00040g00620 Peaxi162Scf00040g03010 Peaxi162Scf00040g03127 Peaxi162Scf00040g03137 Peaxi162Scf00040g10112 Peaxi162Scf00041g00017 Peaxi162Scf00041g00061 Peaxi162Scf00041g00165 Peaxi162Scf00041g00175 Peaxi162Scf00041g00209 Peaxi162Scf00041g00212 Peaxi162Scf00041g00314 Peaxi162Scf00041g01015 Peaxi162Scf00041g01422 Peaxi162Scf00041g01735 Peaxi162Scf00041g10112 Peaxi162Scf00042g00059 Peaxi162Scf00042g00083 Peaxi162Scf00042g00096
Peaxi162Scf00042g00119 Peaxi162Scf00042g00125 Peaxi162Scf00042g00204 Peaxi162Scf00042g00274 Peaxi162Scf00042g01214 Peaxi162Scf00042g02110 Peaxi162Scf00042g02210 Peaxi162Scf00042g02411 Peaxi162Scf00042g02513 Peaxi162Scf00042g02521 Peaxi162Scf00042g02522 Peaxi162Scf00042g02725 Peaxi162Scf00043g00032 Peaxi162Scf00043g00042 Peaxi162Scf00043g00076 Peaxi162Scf00043g00113 Peaxi162Scf00043g00141 Peaxi162Scf00043g00185 Peaxi162Scf00043g00204 Peaxi162Scf00043g00251 Peaxi162Scf00043g00252 Peaxi162Scf00043g00272 Peaxi162Scf00043g01711 Peaxi162Scf00043g02510 Peaxi162Scf00043g02712
Peaxi162Scf00043g02924 Peaxi162Scf00043g02925 Peaxi162Scf00044g00125 Peaxi162Scf00044g00207 Peaxi162Scf00044g01215 Peaxi162Scf00044g01721 Peaxi162Scf00044g01817 Peaxi162Scf00044t00232 Peaxi162Scf00045g00009 Peaxi162Scf00045g00010 Peaxi162Scf00045g00031 Peaxi162Scf00045g00052 Peaxi162Scf00045g00071 Peaxi162Scf00045g00127 Peaxi162Scf00045g00138 Peaxi162Scf00045g00144 Peaxi162Scf00045g00167 Peaxi162Scf00045g00173 Peaxi162Scf00045g00177 Peaxi162Scf00045g00221 Peaxi162Scf00045g00226 Peaxi162Scf00045g00242 Peaxi162Scf00045g00413 Peaxi162Scf00045g00422 Peaxi162Scf00045g00460
Peaxi162Scf00045g00541 Peaxi162Scf00045g00636 Peaxi162Scf00045g00725 Peaxi162Scf00045g00821 Peaxi162Scf00045g01020 Peaxi162Scf00045g01023 Peaxi162Scf00045g01025 Peaxi162Scf00045g01026 Peaxi162Scf00045g01119 Peaxi162Scf00045g01334 Peaxi162Scf00045g01340 Peaxi162Scf00045g01440 Peaxi162Scf00045g01446 Peaxi162Scf00045g01537 Peaxi162Scf00045g01628 Peaxi162Scf00045g01638 Peaxi162Scf00045g01739 Peaxi162Scf00045g01740 Peaxi162Scf00045g01824 Peaxi162Scf00045g01830 Peaxi162Scf00045g01837 Peaxi162Scf00045g01941 Peaxi162Scf00045g01947 Peaxi162Scf00045g02025 Peaxi162Scf00045g02036
Peaxi162Scf00045g02038 Peaxi162Scf00045g02039 Peaxi162Scf00045g02114 Peaxi162Scf00045g02127 Peaxi162Scf00045g02239 Peaxi162Scf00045g02241 Peaxi162Scf00045g02259 Peaxi162Scf00045g02427 Peaxi162Scf00045g02428 Peaxi162Scf00045g02438 Peaxi162Scf00045g02523 Peaxi162Scf00045g02528 Peaxi162Scf00046g00168 Peaxi162Scf00046g00227 Peaxi162Scf00046g00231 Peaxi162Scf00046g00238 Peaxi162Scf00046g00417 Peaxi162Scf00046g00524 Peaxi162Scf00046g00529 Peaxi162Scf00046g00718 Peaxi162Scf00046g00719 Peaxi162Scf00046g00823 Peaxi162Scf00047g00005 Peaxi162Scf00047g00011 Peaxi162Scf00047g00015
Peaxi162Scf00047g00131 Peaxi162Scf00047g00141 Peaxi162Scf00047g00144 Peaxi162Scf00047g00152 Peaxi162Scf00047g00165 Peaxi162Scf00047g00186 Peaxi162Scf00047g00204 Peaxi162Scf00047g00221 Peaxi162Scf00047g00224 Peaxi162Scf00047g00228 Peaxi162Scf00047g00229 Peaxi162Scf00047g00336 Peaxi162Scf00047g00338 Peaxi162Scf00047g00421 Peaxi162Scf00047g00422 Peaxi162Scf00047g00429 Peaxi162Scf00047g00433 Peaxi162Scf00047g00631 Peaxi162Scf00047g00633 Peaxi162Scf00047g00710 Peaxi162Scf00047g00732 Peaxi162Scf00047g00814 Peaxi162Scf00047g00852 Peaxi162Scf00047g01029 Peaxi162Scf00047g01031
Peaxi162Scf00047g01126 Peaxi162Scf00047g01229 Peaxi162Scf00047g01232 Peaxi162Scf00047g01312 Peaxi162Scf00047g01322 Peaxi162Scf00047g01419 Peaxi162Scf00047g01540 Peaxi162Scf00047g01542 Peaxi162Scf00047g01611 Peaxi162Scf00047g01613 Peaxi162Scf00047g01629 Peaxi162Scf00047g01920 Peaxi162Scf00047g01929 Peaxi162Scf00047g02011 Peaxi162Scf00047g02038 Peaxi162Scf00047g02039 Peaxi162Scf00047g02135 Peaxi162Scf00047g02225 Peaxi162Scf00047g02226 Peaxi162Scf00047g02233 Peaxi162Scf00047g02238 Peaxi162Scf00047g02325 Peaxi162Scf00047g02336 Peaxi162Scf00047g02337 Peaxi162Scf00047g02422
